Xylose utilization in Citrus sinensis

Organism: Citrus sinensis. PlantSEED functional roles with their genes and reactions; genes were assigned by protein similarity to curated Arabidopsis enzymes.

Xylose isomerase (EC 5.3.1.5)
  genes: orange1.1g037393m
  alpha-D-Xylose <=> D-Lyxulose
  beta-D-Xylose <=> D-Lyxulose
Xylulose kinase (EC 2.7.1.17)
  genes: orange1.1g008692m, orange1.1g037497m
  ATP + D-Lyxulose <=> ADP + H+ + D-Xylulose5-phosphate

Class: Carbohydrates

MetaCyc pathways covered: D-xylose degradation I